MapMan bin: Cell cycle organisation > mitosis and meiosis > meiotic recombination > meiotic crossover > class I interference-sensitive crossover pathway > SHOC1-PTD heterodimer > endonuclease component SHOC1/ZIP2
Species: Calamus simplicifolius
Database: MapMan bin assignment (PLAZA 5.0)
Identifier: 13.3.5.5.1.4.2
Parent bin: Cell cycle organisation > mitosis and meiosis > meiotic recombination > meiotic crossover > class I interference-sensitive crossover pathway > SHOC1-PTD heterodimer

Genes assigned to this bin (1):
- CALSI_Maker00043180
